Pathway: Biosynthesis of unsaturated fatty acids - Zymoseptoria tritici
KEGG pathway ztr01040
Organism: Zymoseptoria tritici (Eukaryotes > Fungi > Ascomycetes > Dothideomycetes)
Genes are placed on KEGG's reference pathway by orthology. The organism may not use every step.
Class: Metabolism > Lipid metabolism

beta-Oxidation, peroxisome, VLCFA (module M00861, partly present):
1) (6Z,9Z,12Z,15Z,18Z,21Z)-Tetracosahexaenoyl-CoA => (2E,6Z,9Z,12Z,15Z,18Z,21Z)-Tetracosaheptaenoyl-CoA. (6Z,9Z,12Z,15Z,18Z,21Z)-Tetracosahexaenoyl-CoA + Oxygen <=> (2E,6Z,9Z,12Z,15Z,18Z,21Z)-Tetracosaheptaenoyl-CoA + Hydrogen peroxide (R07934, EC 1.3.3.6). Catalysed by acyl-CoA oxidase: MYCGRDRAFT_50735, MYCGRDRAFT_40497.
2) (2E,6Z,9Z,12Z,15Z,18Z,21Z)-Tetracosaheptaenoyl-CoA => (3R,6Z,9Z,12Z,15Z,18Z,21Z)-3-Hydroxytetracosahexaenoyl-CoA. Reaction R07935. No gene is listed for this step.
3) (3R,6Z,9Z,12Z,15Z,18Z,21Z)-3-Hydroxytetracosahexaenoyl-CoA => (6Z,9Z,12Z,15Z,18Z,21Z)-3-Oxotetracosahexaenoyl-CoA. Reaction R07936. No gene is listed for this step.
4) (6Z,9Z,12Z,15Z,18Z,21Z)-3-Oxotetracosahexaenoyl-CoA => (4Z,7Z,10Z,13Z,16Z,19Z)-Docosahexaenoyl-CoA. (4Z,7Z,10Z,13Z,16Z,19Z)-Docosahexaenoyl-CoA + Acetyl-CoA <=> CoA + (6Z,9Z,12Z,15Z,18Z,21Z)-3-Oxotetracosahexaenoyl-CoA (R07937, EC 2.3.1.16, 2.3.1.176). Catalysed by acetyl-CoA acyltransferase 1: TH2 (MYCGRDRAFT_70038), TH3 (MYCGRDRAFT_76240), TH1 (MYCGRDRAFT_39163); sterol carrier protein 2: MYCGRDRAFT_97115, MYCGRDRAFT_98156.
5) New starting compound: (6Z,9Z,12Z,15Z,18Z)-Tetracosapentaenoyl-CoA => (2E,6Z,9Z,12Z,15Z,18Z)-Tetracosahexaenoyl-CoA. (6Z,9Z,12Z,15Z,18Z)-Tetracosapentaenoyl-CoA + Oxygen <=> (2E,6Z,9Z,12Z,15Z,18Z)-Tetracosahexaenoyl-CoA + Hydrogen peroxide (R07950, EC 1.3.3.6). Catalysed by acyl-CoA oxidase: MYCGRDRAFT_50735, MYCGRDRAFT_40497.
6) (2E,6Z,9Z,12Z,15Z,18Z)-Tetracosahexaenoyl-CoA => (3R,6Z,9Z,12Z,15Z,18Z)-3-Hydroxytetracosapentaenoyl-CoA. Reaction R07951. No gene is listed for this step.
7) (3R,6Z,9Z,12Z,15Z,18Z)-3-Hydroxytetracosapentaenoyl-CoA => (6Z,9Z,12Z,15Z,18Z)-3-Oxotetracosapentaenoyl-CoA. Reaction R07952. No gene is listed for this step.
8) (6Z,9Z,12Z,15Z,18Z)-3-Oxotetracosapentaenoyl-CoA => (4Z,7Z,10Z,13Z,16Z)-Docosapentaenoyl-CoA. (4Z,7Z,10Z,13Z,16Z)-Docosapentaenoyl-CoA + Acetyl-CoA <=> CoA + (6Z,9Z,12Z,15Z,18Z)-3-Oxotetracosapentaenoyl-CoA (R07953, EC 2.3.1.16, 2.3.1.176). Catalysed by acetyl-CoA acyltransferase 1: TH2, TH3, TH1; sterol carrier protein 2: MYCGRDRAFT_97115, MYCGRDRAFT_98156.

Further reactions:
  Palmitoyl-CoA => 3-Oxostearoyl-CoA + CO2 + CoA. Malonyl-CoA + Palmitoyl-CoA <=> 3-Oxostearoyl-CoA + CoA + CO2 (R07758, EC 2.3.1.199). Catalysed by fatty acid elongase 3: MYCGRDRAFT_101073.
  3-Oxostearoyl-CoA + NADPH + H+ => NADP+ + 3-Hydroxyoctadecanoyl-CoA. 3-Oxostearoyl-CoA + NADPH + H+ <=> 3-Hydroxyoctadecanoyl-CoA + NADP+ (R07759, EC 1.1.1.330). Catalysed by 17beta-estradiol 17-dehydrogenase / very-long-chain 3-oxoacyl-CoA reductase: MYCGRDRAFT_72043, MYCGRDRAFT_42395.
  3-Hydroxyoctadecanoyl-CoA => (2E)-Octadecenoyl-CoA. 3-Hydroxyoctadecanoyl-CoA <=> (2E)-Octadecenoyl-CoA + H2O (R07760, EC 4.2.1.134). Catalysed by very-long-chain (3R)-3-hydroxyacyl-CoA dehydratase: MYCGRDRAFT_87635.
  NADPH + H+ + (2E)-Octadecenoyl-CoA => Stearoyl-CoA. (2E)-Octadecenoyl-CoA + NADPH + H+ <=> Stearoyl-CoA + NADP+ (R07761, EC 1.3.1.93). Catalysed by very-long-chain enoyl-CoA reductase: MYCGRDRAFT_98769.
  Stearoyl-CoA => Oleoyl-CoA. Stearoyl-CoA + 2 Ferrocytochrome b5 + Oxygen + 2 H+ <=> Oleoyl-CoA + 2 Ferricytochrome b5 + 2 H2O (R02222, EC 1.14.19.1). Catalysed by stearoyl-CoA desaturase (Delta-9 desaturase): MYCGRDRAFT_80591.
  Links Linoleoyl-CoA and (9Z,12Z,15Z)-Octadecatrienoyl-CoA. Linoleoyl-CoA + 2 Ferrocytochrome b5 + Oxygen + 2 H+ <=> (9Z,12Z,15Z)-Octadecatrienoyl-CoA + 2 Ferricytochrome b5 + 2 H2O (R12205, EC 1.14.19.-). Catalysed by bifunctional Delta-12/omega-3 fatty acid desaturase: MYCGRDRAFT_101437.
  Palmitoyl-CoA => Palmitoleoyl-CoA. Palmitoyl-CoA + 2 Ferrocytochrome b5 + Oxygen + 2 H+ <=> Palmitoleoyl-CoA + 2 Ferricytochrome b5 + 2 H2O (R12173, EC 1.14.19.1). Catalysed by stearoyl-CoA desaturase (Delta-9 desaturase): MYCGRDRAFT_80591.

Modules complete in this genome:
  Fatty acid elongation in endoplasmic reticulum (M00415)
